Organism: Malus domestica
Source: MapMan bin assignment (PLAZA 5.0)

Genes assigned to this bin (1):
- MD11G1042200

MapMan bin: Protein modification > glycosylation > N-linked glycosylation > dolichol-phosphate-linked oligosaccharide precursor assembly > flippase (RFT1)
Identifier: 18.1.1.4.12
Parent bin: Protein modification > glycosylation > N-linked glycosylation > dolichol-phosphate-linked oligosaccharide precursor assembly
